L-leucine biosynthesis in Petrotoga mexicana DSM 14811

Class: Amino-acid biosynthesis. Proteins placed by automatic annotation (unreviewed entries).

Sub-pathway: L-leucine from 3-methyl-2-oxobutanoate
Step 1 of 4: 2-isopropylmalate synthase (EC 2.3.3.13). Genes: leuA (X927_06170, A0A2K1P8S9)
  3-methyl-2-oxobutanoate + acetyl-CoA + H2O = (2S)-2-isopropylmalate + CoA + H(+) [RHEA:21524]
Step 2 of 4: 3-isopropylmalate dehydratase (EC 4.2.1.33). Genes: leuC (X927_10060, A0A2K1P4T9), leuD (X927_10065, A0A2K1P4U1), leuD (X927_06160, A0A2K1P8R4), leuC (X927_06165, A0A2K1P8S3)
  (2R,3S)-3-isopropylmalate = (2S)-2-isopropylmalate [RHEA:32287]
